# 5 > 1 > 4 > 4

Organism: Solanum tuberosum
Source: MapMan bin assignment (Mercator4 v7, UniTato)

Genes assigned to this bin (2):
- Soltu.DM.06G027060
- Soltu.DM.05G010900

Identifier: 5.1.4.4
Parent bin: Lipid metabolism > fatty acid metabolism > plastidial fatty acid synthase (ptFAS) system
